RNA processing > pre-mRNA splicing > U1/U2/U4/U5-associated Sm accessory ribonucleoprotein complex > component Sm-F
Petunia axillaris, MapMan bin assignment (PLAZA 5.0)

Identifier: 16.2.2.6
Parent bin: RNA processing > pre-mRNA splicing > U1/U2/U4/U5-associated Sm accessory ribonucleoprotein complex

Genes assigned to this bin (1):
- Peaxi162Scf00575g00622
